Organism: Caballeronia pedi. Proteins placed by automatic annotation (unreviewed entries).

Member: glycine hydroxymethyltransferase (EC 2.1.2.1). Genes: glyA (AWB80_04342, A0A158C0C4), glyA (AWB80_05753, A0A158CS40), glyA (AWB80_06598, A0A158DB62)
  (6R)-5,10-methylene-5,6,7,8-tetrahydrofolate + glycine + H2O = (6S)-5,6,7,8-tetrahydrofolate + L-serine [RHEA:15481]
Member: methylenetetrahydrofolate reductase (NADH) (EC 1.5.1.54); methylenetetrahydrofolate reductase [NAD(P)H] (EC 1.5.1.20). Genes: AWB80_01440 (A0A157ZYA0)
  (6S)-5-methyl-5,6,7,8-tetrahydrofolate + NAD(+) = (6R)-5,10-methylene-5,6,7,8-tetrahydrofolate + NADH + H(+) [RHEA:19821]
Member: methenyltetrahydrofolate cyclohydrolase (EC 3.5.4.9); methylenetetrahydrofolate dehydrogenase (NADP(+)) (EC 1.5.1.5). Genes: folD (AWB80_03414, A0A158BER8)
  (6R)-5,10-methenyltetrahydrofolate + H2O = (6R)-10-formyltetrahydrofolate + H(+) [RHEA:23700]
  (6R)-5,10-methylene-5,6,7,8-tetrahydrofolate + NADP(+) = (6R)-5,10-methenyltetrahydrofolate + NADPH [RHEA:22812]

Pathway: tetrahydrofolate interconversion (one-carbon metabolism) in Caballeronia pedi.
